Organism: Acinetobacter celticus. Proteins placed by automatic annotation (unreviewed entries).

Sub-pathway: glycine from L-serine
Step 1 of 1: glycine hydroxymethyltransferase (EC 2.1.2.1). Genes: glyA (BBP83_06850, A0A1C3CX05)
  (6R)-5,10-methylene-5,6,7,8-tetrahydrofolate + glycine + H2O = (6S)-5,6,7,8-tetrahydrofolate + L-serine [RHEA:15481]

Pathway: glycine biosynthesis (amino-acid biosynthesis) in Acinetobacter celticus.
